MapMan bin: RNA biosynthesis > RNA polymerase II-dependent transcription > transcription termination > exoribonuclease (RAT1/XRN2)
Species: Arabidopsis thaliana
Database: MapMan bin assignment (Mercator4 X4, Ensembl Plants 39)
Identifier: 15.3.8.1
Parent bin: RNA biosynthesis > RNA polymerase II-dependent transcription > transcription termination

Genes assigned to this bin (1):
- XRN2 (exoribonuclease 2)
